Organism: Marchantia polymorpha
Source: MapMan bin assignment (MapMan store resource 538)

Genes assigned to this bin (2):
- mapoly0030s0083
- mapoly0055s0078

MapMan bin: Vesicle trafficking > endocytic trafficking > ESCRT-mediated sorting > ESCRT-I complex > component VPS23
Identifier: 22.3.1.1.1
Parent bin: Vesicle trafficking > endocytic trafficking > ESCRT-mediated sorting > ESCRT-I complex
